# Solute transport > carrier-mediated transport > APC superfamily > cation:chloride co-transporter (CCC)

Organism: Saccharum spontaneum
Source: MapMan bin assignment (PLAZA 5.0)

Genes assigned to this bin (6):
- Sspon.05G0029860-1B
- Sspon.05G0029860-2C
- Sspon.05G0029860-3D
- Sspon.07G0009910-1A
- Sspon.07G0009910-2B
- Sspon.07G0009910-3C

Identifier: 24.2.3.9
Parent bin: Solute transport > carrier-mediated transport > APC superfamily
